# Cysteine and methionine metabolism - Puntigrus tetrazona (Sumatra barb)
KEGG pathway ptet00270
Organism: Puntigrus tetrazona (Sumatra barb) (Eukaryotes > Animals > Fishes > Cypriniformes)
Genes are placed on KEGG's reference pathway by orthology. The organism may not use every step.
Class: Metabolism > Amino acid metabolism

Methionine salvage pathway (module M00034, complete in this genome):
1. L-Methionine => S-Adenosyl-L-methionine. Orthophosphate + Diphosphate + S-Adenosyl-L-methionine <=> ATP + L-Methionine + H2O (R00177, EC 2.5.1.6). Catalysed by S-adenosylmethionine synthetase: mat2b (122326837), mat2ab (122345002), mat2al (122352423), mat2aa (122352894), mat1a (122356462).
2. S-Adenosyl-L-methionine => S-Adenosylmethioninamine. S-Adenosyl-L-methionine + H+ <=> S-Adenosylmethioninamine + CO2 (R00178, EC 4.1.1.50). Catalysed by S-adenosylmethionine decarboxylase: amd1 (122334660).
3. S-Adenosylmethioninamine => 5'-Methylthioadenosine. S-Adenosylmethioninamine + Putrescine <=> 5'-Methylthioadenosine + Spermidine (R01920, EC 2.5.1.16). Catalysed by spermidine synthase: srm (122328556).
4. 5'-Methylthioadenosine => 5-Methylthio-D-ribose. Reaction R01401. No gene is listed for this step.
5. 5-Methylthio-D-ribose => S-Methyl-5-thio-D-ribose 1-phosphate. Reaction R04143. No gene is listed for this step.
* Alternative to steps 4-5: 5'-Methylthioadenosine => S-Methyl-5-thio-D-ribose 1-phosphate. 5'-Methylthioadenosine + Orthophosphate <=> Adenine + S-Methyl-5-thio-D-ribose 1-phosphate (R01402, EC 2.4.2.28). Catalysed by 5'-methylthioadenosine phosphorylase: mtap (122348129); purine-nucleoside/S-methyl-5'-thioadenosine phosphorylase / adenosine deaminase: lacc1 (122352123).
6. S-Methyl-5-thio-D-ribose 1-phosphate <=> S-Methyl-5-thio-D-ribulose 1-phosphate (R04420, EC 5.3.1.23). Catalysed by methylthioribose-1-phosphate isomerase: mri1 (122328134).
7. S-Methyl-5-thio-D-ribulose 1-phosphate => 2,3-Diketo-5-methylthiopentyl-1-phosphate. S-Methyl-5-thio-D-ribulose 1-phosphate <=> 2,3-Diketo-5-methylthiopentyl-1-phosphate + H2O (R07392, EC 4.2.1.109). Catalysed by methylthioribulose-1-phosphate dehydratase: 122349495.
8. 2,3-Diketo-5-methylthiopentyl-1-phosphate => 2-Hydroxy-3-keto-5-methylthiopentenyl-1-phosphate. Reaction R07393. No gene is listed for this step.
9. 2-Hydroxy-3-keto-5-methylthiopentenyl-1-phosphate => 1,2-Dihydroxy-5-(methylthio)pent-1-en-3-one. Reaction R07394. No gene is listed for this step.
* Alternative to steps 8-9: 2,3-Diketo-5-methylthiopentyl-1-phosphate => 1,2-Dihydroxy-5-(methylthio)pent-1-en-3-one. 2,3-Diketo-5-methylthiopentyl-1-phosphate + H2O <=> 1,2-Dihydroxy-5-(methylthio)pent-1-en-3-one + Orthophosphate (R07395, EC 3.1.3.77). Catalysed by enolase-phosphatase E1: enoph1 (122352806).
10. 1,2-Dihydroxy-5-(methylthio)pent-1-en-3-one => 4-Methylthio-2-oxobutanoic acid. 1,2-Dihydroxy-5-(methylthio)pent-1-en-3-one + Oxygen <=> 4-Methylthio-2-oxobutanoic acid + Formate (R07364, EC 1.13.11.54). Catalysed by 1,2-dihydroxy-3-keto-5-methylthiopentene dioxygenase: adi1 (122361930).
11. 4-Methylthio-2-oxobutanoic acid => L-Methionine. 4-Methylthio-2-oxobutanoic acid + L-Glutamate <=> L-Methionine + 2-Oxoglutarate (R07396, EC 2.6.1.5). Catalysed by tyrosine aminotransferase: tat (122362641).

Methionine degradation (module M00035, complete in this genome):
1. L-Methionine => S-Adenosyl-L-methionine. Reaction R00177 (mat2b, mat2ab, mat2al, mat2aa, mat1a), as in step 1 of module M00034.
2. S-Adenosyl-L-methionine => S-Adenosyl-L-homocysteine. S-Adenosyl-L-methionine + DNA cytosine <=> S-Adenosyl-L-homocysteine + 5-Methylcytosine in DNA (R04858, EC 2.1.1.37). Catalysed by DNA (cytosine-5)-methyltransferase 1: dnmt1 (122341705); DNA (cytosine-5)-methyltransferase 3: dnmt3aa (122324927), dnmt3ab (122361901).
3. S-Adenosyl-L-homocysteine => L-Homocysteine. S-Adenosyl-L-homocysteine + H2O <=> Adenosine + L-Homocysteine (R00192, EC 3.13.2.1). Catalysed by adenosylhomocysteinase: ahcyl2a (122331023), ahcyl2b (122343389), ahcy (122347112), ahcyl1 (122350180).
4. L-Serine + L-Homocysteine => L-Cystathionine. L-Serine + L-Homocysteine <=> L-Cystathionine + H2O (R01290, EC 4.2.1.22). Catalysed by cystathionine beta-synthase: cbsb (122332290), cbsa (122349069).

Further reactions:
* L-Cystathionine => L-Homocysteine. L-Cystathionine + H2O <=> L-Homocysteine + Ammonia + Pyruvate (R01286, EC 4.4.1.13). Catalysed by kynurenine---oxoglutarate transaminase / cysteine-S-conjugate beta-lyase / glutamine---phenylpyruvate transaminase: kyat1 (122345527), 122346915.
* L-Homocysteine => L-Methionine. 5-Methyltetrahydrofolate + L-Homocysteine <=> Tetrahydrofolate + L-Methionine (R00946, EC 2.1.1.13). Catalysed by 5-methyltetrahydrofolate--homocysteine methyltransferase: mtr (122333548).
* 4-Methylthio-2-oxobutanoic acid => L-Methionine. L-Methionine + H2O + Oxygen <=> 4-Methylthio-2-oxobutanoic acid + Ammonia + Hydrogen peroxide (R00648, EC 1.4.3.2). Catalysed by L-amino-acid oxidase: il4i1 (122358961).
* S-Adenosylmethioninamine => 5'-Methylthioadenosine. S-Adenosylmethioninamine + Spermidine <=> 5'-Methylthioadenosine + Spermine (R02869, EC 2.5.1.22). Catalysed by spermine synthase: sms (122326872).
* 1,2-Dihydroxy-5-(methylthio)pent-1-en-3-one => 3-(Methylthio)propanoate. 1,2-Dihydroxy-5-(methylthio)pent-1-en-3-one + Oxygen <=> 3-(Methylthio)propanoate + Formate + CO (R07363, EC 1.13.11.53). Catalysed by 1,2-dihydroxy-3-keto-5-methylthiopentene dioxygenase: adi1.
* L-Homocysteine => L-Methionine. Betaine + L-Homocysteine <=> N,N-Dimethylglycine + L-Methionine (R02821, EC 2.1.1.5). Catalysed by betaine-homocysteine S-methyltransferase: bhmt (122341028).
* L-Homocysteine => L-Methionine. S-Methyl-L-methionine + L-Homocysteine <=> 2 L-Methionine (R11063, EC 2.1.1.10). Catalysed by homocysteine S-methyltransferase: zgc:172121 (122346712).
* 2-Oxobutanoate <=> (S)-2-Aminobutanoate. (S)-2-Aminobutanoate + 2-Oxoglutarate <=> 2-Oxobutanoate + L-Glutamate (R10991, EC 2.6.1.42). Catalysed by branched-chain amino acid aminotransferase: bcat2 (122332490), bcat1 (122342739).
* (S)-2-Aminobutanoate => gamma-L-Glutamyl-L-2-aminobutyrate. ATP + L-Glutamate + (S)-2-Aminobutanoate <=> ADP + Orthophosphate + gamma-L-Glutamyl-L-2-aminobutyrate (R10993, EC 6.3.2.2). Catalysed by glutamate---cysteine ligase catalytic subunit: gclc (122341217); glutamate---cysteine ligase regulatory subunit: gclm (122350880).
* gamma-L-Glutamyl-L-2-aminobutyrate => Ophthalmate. ATP + gamma-L-Glutamyl-L-2-aminobutyrate + Glycine <=> ADP + Orthophosphate + Ophthalmate (R10994, EC 6.3.2.3). Catalysed by glutathione synthase: gss (122328372).
* 2-Oxobutanoate <=> (S)-2-Aminobutanoate. L-Alanine + 2-Oxobutanoate <=> Pyruvate + (S)-2-Aminobutanoate (R10992, EC 2.6.1.44). Catalysed by alanine-glyoxylate transaminase / (R)-3-amino-2-methylpropionate-pyruvate transaminase: agxt2 (122326297).
* L-Cysteine <=> Pyruvate. L-Cysteine + H2O <=> Hydrogen sulfide + Pyruvate + Ammonia (R00782, EC 4.4.1.13). Catalysed by kynurenine---oxoglutarate transaminase / cysteine-S-conjugate beta-lyase / glutamine---phenylpyruvate transaminase: kyat1, 122346915.
* L-Cysteine => 3-Sulfino-L-alanine. L-Cysteine + Oxygen <=> 3-Sulfino-L-alanine (R00893, EC 1.13.11.20). Catalysed by cysteine dioxygenase: cdo1 (122350697).
* 3-Sulfino-L-alanine => 3-Sulfinylpyruvate. 3-Sulfino-L-alanine + 2-Oxoglutarate <=> 3-Sulfinylpyruvate + L-Glutamate (R02619, EC 2.6.1.1). Catalysed by aspartate aminotransferase, cytoplasmic: got1l1 (122349919), got1 (122356532); aspartate aminotransferase, mitochondrial: got2b (122349648), got2a (122362932).
* L-Cysteine <=> Mercaptopyruvate. L-Cysteine + 2-Oxoglutarate <=> Mercaptopyruvate + L-Glutamate (R00895, EC 2.6.1.3). Catalysed by cysteine transaminase: cisd1 (122356111), zgc:110843 (122357191).
* Mercaptopyruvate => 3-Mercaptolactate. 3-Mercaptolactate + NAD+ <=> Mercaptopyruvate + NADH + H+ (R03104, EC 1.1.1.27). Catalysed by L-lactate dehydrogenase: ldha (122330329), 122330336, ldhbb (122330676), ldhba (122343289).
* Mercaptopyruvate => Pyruvate. Mercaptopyruvate + Thioredoxin <=> Hydrogen sulfide + Pyruvate + Thioredoxin disulfide (R03105, EC 2.8.1.2). Catalysed by thiosulfate/3-mercaptopyruvate sulfurtransferase: mpst (122341828).
* L-Cysteine <=> Mercaptopyruvate. L-Cysteine + 2-Oxoglutarate <=> Mercaptopyruvate + Glutamate (R00896, EC 2.6.1.1). Catalysed by aspartate aminotransferase, cytoplasmic: got1l1, got1; aspartate aminotransferase, mitochondrial: got2b, got2a.
* L-Cysteate <=> 3-Sulfopyruvate. L-Cysteate + 2-Oxoglutarate <=> 3-Sulfopyruvate + L-Glutamate (R02433, EC 2.6.1.1). Catalysed by aspartate aminotransferase, cytoplasmic: got1l1, got1; aspartate aminotransferase, mitochondrial: got2b, got2a.
* L-Cystine => Thiocysteine. L-Cystine + H2O <=> Pyruvate + Ammonia + Thiocysteine (R02408, EC 4.4.1.13). Catalysed by kynurenine---oxoglutarate transaminase / cysteine-S-conjugate beta-lyase / glutamine---phenylpyruvate transaminase: kyat1, 122346915.
* L-Serine => Dehydroalanine. L-Serine <=> Dehydroalanine + H2O (R00590, EC 4.3.1.17). Catalysed by L-serine/L-threonine ammonia-lyase: sdsl (122362255).
* O-Phospho-L-serine <=> 3-Phosphonooxypyruvate. O-Phospho-L-serine + 2-Oxoglutarate <=> 3-Phosphonooxypyruvate + L-Glutamate (R04173, EC 2.6.1.52). Catalysed by phosphoserine aminotransferase: psat1 (122345760).
* 3-Phosphonooxypyruvate <=> 3-Phospho-D-glycerate. 3-Phospho-D-glycerate + NAD+ <=> 3-Phosphonooxypyruvate + NADH + H+ (R01513, EC 1.1.1.95). Catalysed by D-3-phosphoglycerate dehydrogenase / 2-oxoglutarate reductase: phgdh (122351192).
* (2R)-3-Sulfolactate <=> 3-Sulfopyruvate. (2R)-3-Sulfolactate + NAD+ <=> 3-Sulfopyruvate + NADH + H+ (R07136, EC 1.1.1.37). Catalysed by malate dehydrogenase: mdh1aa (122345657), mdh1ab (122361410); malate dehydrogenase: mdh2 (122353157).

Modules complete in this genome:
* Methionine degradation (M00035)
* Methionine salvage pathway (M00034)
